Pathway: Vancomycin resistance - Sphaerochaeta pleomorpha
KEGG pathway sgp01502
Organism: Sphaerochaeta pleomorpha (Prokaryotes > Bacteria > Spirochaetota > Sphaerochaeta)
Genes are placed on KEGG's reference pathway by orthology. The organism may not use every step.
Class: Human Diseases > Drug resistance: antimicrobial

Genes
SpiGrapes_0918: ATP-grasp enzyme, D-alanine-D-alanine ligase [K01921; EC 6.3.2.4]
SpiGrapes_0921: ATP-grasp enzyme, D-alanine-D-alanine ligase [K01921; EC 6.3.2.4]
SpiGrapes_0922: ATP-grasp enzyme, D-alanine-D-alanine ligase [K01921; EC 6.3.2.4]
SpiGrapes_3214: ATP-grasp enzyme, D-alanine-D-alanine ligase [K01921; EC 6.3.2.4]
SpiGrapes_0595: UDP-N-acetylmuramoyl-tripeptide--D-alanyl-D-alanine ligase [K01929; EC 6.3.2.10]
SpiGrapes_0594: UDP-N-acetylmuramyl pentapeptide phosphotransferase/UDP-N-acetylglucosamine-1-phosphate transferase [K01000; EC 2.7.8.13]
SpiGrapes_0560: undecaprenyldiphospho-muramoylpentapeptide beta-N-acetylglucosaminyltransferase [K02563; EC 2.4.1.227]
